A KEGG organism pathway
Organism: Paraburkholderia megapolitana (Prokaryotes > Bacteria > Betaproteobacteria > Paraburkholderia)
Derived from the reference map by orthology, which does not show that the pathway is active here.

[Reaction sequence 1]
1. L-Glutamate => 4-Aminobutanoate. L-Glutamate <=> 4-Aminobutanoate + CO2 (R00261, EC 4.1.1.15). Catalysed by glutamate decarboxylase: FNZ07_07810.
2. 4-Aminobutanoate <=> Succinate semialdehyde. 4-Aminobutanoate + 2-Oxoglutarate <=> Succinate semialdehyde + L-Glutamate (R01648, EC 2.6.1.19). Catalysed by 4-aminobutyrate aminotransferase: FNZ07_01850; 4-aminobutyrate aminotransferase / (S)-3-amino-2-methylpropionate transaminase / 5-aminovalerate transaminase: FNZ07_24535.
3. Succinate semialdehyde => Succinate. Succinate semialdehyde + NAD+ + H2O <=> Succinate + NADH + H+ (R00713, EC 1.2.1.16). Catalysed by succinate-semialdehyde dehydrogenase / glutarate-semialdehyde dehydrogenase: gabD (FNZ07_01855), FNZ07_05675, FNZ07_06735. Alternatively: Succinate semialdehyde + NADP+ + H2O <=> Succinate + NADPH + H+ (R00714, EC 1.2.1.16, 1.2.1.79). Catalysed by succinate-semialdehyde dehydrogenase / glutarate-semialdehyde dehydrogenase: gabD, FNZ07_05675, FNZ07_06735.

[Further reactions]
L-Glutamate <=> Ammonia + 2-Oxoglutarate. L-Glutamate + NAD+ + H2O <=> 2-Oxoglutarate + Ammonia + NADH + H+ (R00243, EC 1.4.1.2, 1.4.1.3). Catalysed by glutamate dehydrogenase (NAD(P)+): FNZ07_16000; glutamate dehydrogenase: FNZ07_01805.
L-Glutamate <=> Ammonia + 2-Oxoglutarate. L-Glutamate + NADP+ + H2O <=> 2-Oxoglutarate + Ammonia + NADPH + H+ (R00248, EC 1.4.1.13, 1.4.1.3). Catalysed by glutamate dehydrogenase (NAD(P)+): FNZ07_16000; glutamate synthase (NADPH) large chain: FNZ07_31555; glutamate synthase (NADPH) small chain: FNZ07_31550.
L-Glutamine + 2-Oxoglutarate => L-Glutamate. 2 L-Glutamate + NADP+ <=> L-Glutamine + 2-Oxoglutarate + NADPH + H+ (R00114, EC 1.4.1.13). Catalysed by glutamate synthase (NADPH) large chain: FNZ07_31555; glutamate synthase (NADPH) small chain: FNZ07_31550.
L-Glutamate => L-Glutamine. ATP + L-Glutamate + Ammonia <=> ADP + Orthophosphate + L-Glutamine (R00253, EC 6.3.1.2). Catalysed by glutamine synthetase: FNZ07_01320, FNZ07_11810, glnA (FNZ07_25595).
L-Glutamine => Ammonia + L-Glutamate. L-Glutamine + H2O <=> L-Glutamate + Ammonia (R00256, EC 3.5.1.2, 6.3.5.5). Catalysed by glutaminase: FNZ07_00805; carbamoyl-phosphate synthase large subunit: carB (FNZ07_27060); carbamoyl-phosphate synthase small subunit: carA (FNZ07_27065).
L-Glutamine => Carbamoyl phosphate. 2 ATP + L-Glutamine + HCO3- + H2O <=> 2 ADP + Orthophosphate + L-Glutamate + Carbamoyl phosphate (R00575, EC 6.3.5.5). Catalysed by carbamoyl-phosphate synthase large subunit: carB; carbamoyl-phosphate synthase small subunit: carA.
L-Glutamine => D-Glucosamine 6-phosphate. L-Glutamine + D-Fructose 6-phosphate <=> L-Glutamate + D-Glucosamine 6-phosphate (R00768, EC 2.6.1.16). Catalysed by glutamine---fructose-6-phosphate transaminase (isomerizing): glmS (FNZ07_03885), FNZ07_15390, glmS (FNZ07_32260).
L-Glutamine => 5-Phosphoribosylamine. 5-Phosphoribosylamine + Diphosphate + L-Glutamate <=> L-Glutamine + 5-Phospho-alpha-D-ribose 1-diphosphate + H2O (R01072, EC 2.4.2.14). Catalysed by amidophosphoribosyltransferase: purF (FNZ07_06205).
(S)-1-Pyrroline-5-carboxylate <=> L-Glutamate. (S)-1-Pyrroline-5-carboxylate + NAD+ + 2 H2O <=> L-Glutamate + NADH + H+ (R00707, EC 1.2.1.88). Catalysed by RHH-type transcriptional regulator, proline utilization regulon repressor / proline dehydrogenase / delta 1-pyrroline-5-carboxylate dehydrogenase: putA (FNZ07_33110).
(S)-1-Pyrroline-5-carboxylate <=> L-Glutamate. (S)-1-Pyrroline-5-carboxylate + NADP+ + 2 H2O <=> L-Glutamate + NADPH + H+ (R00708, EC 1.2.1.88). Catalysed by RHH-type transcriptional regulator, proline utilization regulon repressor / proline dehydrogenase / delta 1-pyrroline-5-carboxylate dehydrogenase: putA.
L-Alanine <=> Pyruvate. L-Alanine + 2-Oxoglutarate <=> Pyruvate + L-Glutamate (R00258, EC 2.6.1.2). Catalysed by alanine-synthesizing transaminase: FNZ07_22155.
Pyruvate => L-Alanine. L-Alanine + NAD+ + H2O <=> Pyruvate + Ammonia + NADH + H+ (R00396, EC 1.4.1.1). Catalysed by alanine dehydrogenase: ald (FNZ07_06575).
L-Alanine => Pyruvate. L-Alanine + Glyoxylate <=> Pyruvate + Glycine (R00369, EC 2.6.1.44). Catalysed by alanine-glyoxylate transaminase / serine-glyoxylate transaminase / serine-pyruvate transaminase: FNZ07_05475, FNZ07_09045, FNZ07_16715.
L-Aspartate <=> Oxaloacetate. L-Aspartate + 2-Oxoglutarate <=> Oxaloacetate + L-Glutamate (R00355, EC 2.6.1.1). Catalysed by aspartate aminotransferase: FNZ07_05575.
L-Aspartate => Oxaloacetate. L-Aspartate + H2O + Oxygen <=> Oxaloacetate + Ammonia + Hydrogen peroxide (R00357, EC 1.4.3.16). Catalysed by L-aspartate oxidase: nadB (FNZ07_29325).
L-Asparagine => L-Aspartate. L-Asparagine + H2O <=> L-Aspartate + Ammonia (R00485, EC 3.5.1.1). Catalysed by L-asparaginase: FNZ07_03225, FNZ07_22030.
L-Aspartate => Fumarate. L-Aspartate <=> Fumarate + Ammonia (R00490, EC 4.3.1.1). Catalysed by aspartate ammonia-lyase: aspA (FNZ07_14480).
L-Aspartate <=> L-Asparagine. ATP + L-Aspartate + L-Glutamine + H2O <=> AMP + Diphosphate + L-Asparagine + L-Glutamate (R00578, EC 6.3.5.4). Catalysed by asparagine synthase (glutamine-hydrolysing): FNZ07_04185.
L-Aspartate => N6-(1,2-Dicarboxyethyl)-AMP. GTP + IMP + L-Aspartate <=> GDP + Orthophosphate + N6-(1,2-Dicarboxyethyl)-AMP (R01135, EC 6.3.4.4). Catalysed by adenylosuccinate synthase: FNZ07_25115.
N6-(1,2-Dicarboxyethyl)-AMP => Fumarate. N6-(1,2-Dicarboxyethyl)-AMP <=> Fumarate + AMP (R01083, EC 4.3.2.2). Catalysed by adenylosuccinate lyase: purB (FNZ07_15990).
L-Aspartate => N-Carbamoyl-L-aspartate. Carbamoyl phosphate + L-Aspartate <=> Orthophosphate + N-Carbamoyl-L-aspartate (R01397, EC 2.1.3.2). Catalysed by aspartate carbamoyltransferase catalytic subunit: FNZ07_08590, FNZ07_18090.
L-Aspartate => N-(L-Arginino)succinate. ATP + L-Citrulline + L-Aspartate <=> AMP + Diphosphate + N-(L-Arginino)succinate (R01954, EC 6.3.4.5). Catalysed by argininosuccinate synthase: argG (FNZ07_08395).
N-(L-Arginino)succinate => Fumarate. N-(L-Arginino)succinate <=> Fumarate + L-Arginine (R01086, EC 4.3.2.1). Catalysed by argininosuccinate lyase: argH (FNZ07_12425), argH (FNZ07_18810).

[Compounds on the reference map, across all species]
Ammonia; Pyruvate; L-Glutamate; 2-Oxoglutarate; Oxaloacetate; L-Alanine; Succinate; L-Aspartate; L-Glutamine; Fumarate; L-Asparagine; Citrate; Carbamoyl phosphate; Succinate semialdehyde; 4-Aminobutanoate; D-Glucosamine 6-phosphate; D-Aspartate; N-Carbamoyl-L-aspartate; 2-Oxoglutaramate; N-Acetyl-L-aspartate; 2-Oxosuccinamate; 5-Phosphoribosylamine; N-(L-Arginino)succinate; N6-(1,2-Dicarboxyethyl)-AMP; (S)-1-Pyrroline-5-carboxylate; N-Acetylaspartylglutamate; beta-Citryl-L-glutamate; N-Acetylaspartylglutamylglutamate

Name of this pathway: Alanine, aspartate and glutamate metabolism - Paraburkholderia megapolitana
KEGG pathway pmeg00250
Class: Metabolism > Amino acid metabolism

[Modules complete in this genome]
GABA (gamma-Aminobutyrate) shunt (M00027)

[Related pathways]
Glycolysis / Gluconeogenesis; Citrate cycle (TCA cycle); Arginine biosynthesis; Purine metabolism; Pyrimidine metabolism; Glycine, serine and threonine metabolism; Monobactam biosynthesis; Lysine biosynthesis; Arginine and proline metabolism; Histidine metabolism; beta-Alanine metabolism; Cyanoamino acid metabolism; D-Amino acid metabolism; Glutathione metabolism; Amino sugar and nucleotide sugar metabolism; Pyruvate metabolism; Glyoxylate and dicarboxylate metabolism; Butanoate metabolism; C5-Branched dibasic acid metabolism; Nicotinate and nicotinamide metabolism; Pantothenate and CoA biosynthesis; Porphyrin metabolism; Nitrogen metabolism
